Organism: Pseudomonas syringae pv. pisi str. 1704B. Proteins placed by automatic annotation (unreviewed entries).

Other members. Genes: PSYPI_12334 (F3G7T1)

Pathway: 1-deoxy-D-xylulose 5-phosphate biosynthesis (metabolic intermediate biosynthesis) in Pseudomonas syringae pv. pisi str. 1704B.
